Pathway: Oxidative phosphorylation - Streptococcus zhangguiae
KEGG pathway szg00190
Organism: Streptococcus zhangguiae (Prokaryotes > Bacteria > Bacilli > Streptococcus)
Projected from a reference pathway through KEGG orthologs, so not all of it need apply to this organism.
Only part of this genome's gene assignments is listed here.
Class: Metabolism > Energy metabolism

[Genes]
* cydB (J5M87_05570): cytochrome bd ubiquinol oxidase subunit II [K00426; EC 7.1.1.7]
* atpB (J5M87_06945): F-type H+-transporting ATPase subunit a [K02108]
* atpF (J5M87_06940): F-type H+-transporting ATPase subunit b [K02109]
* atpD (J5M87_06920): F-type H+/Na+-transporting ATPase subunit beta [K02112; EC 7.1.2.2, 7.2.2.1]

[Modules complete in this genome]
* F-type ATPase, prokaryotes and chloroplasts (M00157)
